# Biotin metabolism - Methylobacterium tardum
KEGG pathway mtad00780
Organism: Methylobacterium tardum (Prokaryotes > Bacteria > Alphaproteobacteria > Methylobacterium)
The steps and any description are KEGG's general ones. This genome's genes are matched to them by orthology.
Class: Metabolism > Metabolism of cofactors and vitamins

## Biotin biosynthesis, pimeloyl-ACP/CoA => biotin (module M00123, complete in this genome)
Step 1: Pimeloyl-[acyl-carrier protein] => 8-Amino-7-oxononanoate. Pimeloyl-[acyl-carrier protein] + L-Alanine <=> 8-Amino-7-oxononanoate + Acyl-carrier protein + CO2 (R10124, EC 2.3.1.47). Catalysed by 8-amino-7-oxononanoate synthase: M6G65_12500.
Step 2: New starting compound: Pimeloyl-CoA => 8-Amino-7-oxononanoate. Pimeloyl-CoA + L-Alanine <=> 8-Amino-7-oxononanoate + CoA + CO2 (R03210, EC 2.3.1.47). Catalysed by 8-amino-7-oxononanoate synthase: M6G65_12500.
Step 3: 8-Amino-7-oxononanoate => 7,8-Diaminononanoate. S-Adenosyl-L-methionine + 8-Amino-7-oxononanoate <=> S-Adenosyl-4-methylthio-2-oxobutanoate + 7,8-Diaminononanoate (R03231, EC 2.6.1.62). Catalysed by adenosylmethionine---8-amino-7-oxononanoate aminotransferase: M6G65_12515.
Step 4: 7,8-Diaminononanoate => Dethiobiotin. ATP + 7,8-Diaminononanoate + CO2 <=> ADP + Orthophosphate + Dethiobiotin (R03182, EC 6.3.3.3). Catalysed by dethiobiotin synthetase: bioD (M6G65_02915).
Step 5: Dethiobiotin => Biotin. Dethiobiotin + Sulfur donor + 2 S-Adenosyl-L-methionine + 2 e- + 2 H+ <=> Biotin + 2 L-Methionine + 2 5'-Deoxyadenosine (R01078, EC 2.8.1.6). Catalysed by biotin synthase: bioB (M6G65_29930).

## Pimeloyl-ACP biosynthesis, BioC-BioH pathway, malonyl-ACP => pimeloyl-ACP (module M00572, partly present)
Step 1: Malonyl-[acyl-carrier protein] => Malonyl-[acp] methyl ester. Reaction R09543. No gene is listed for this step.
Step 2: Malonyl-[acp] methyl ester => 3-Ketoglutaryl-[acp] methyl ester. Malonyl-[acp] methyl ester + Malonyl-[acyl-carrier protein] <=> 3-Ketoglutaryl-[acp] methyl ester + CO2 + Acyl-carrier protein (R10115, EC 2.3.1.179, 2.3.1.41). Catalysed by 3-oxoacyl-[acyl-carrier-protein] synthase I: fabB (M6G65_01220); 3-oxoacyl-[acyl-carrier-protein] synthase II: M6G65_29675, M6G65_32910.
Step 3: 3-Ketoglutaryl-[acp] methyl ester => 3-Hydroxyglutaryl-[acp] methyl ester. 3-Ketoglutaryl-[acp] methyl ester + NADPH + H+ <=> 3-Hydroxyglutaryl-[acp] methyl ester + NADP+ (R10116, EC 1.1.1.100). Catalysed by 3-oxoacyl-[acyl-carrier protein] reductase: fabG (M6G65_04295), M6G65_07210, M6G65_31820, M6G65_32915.
Step 4: 3-Hydroxyglutaryl-[acp] methyl ester => Enoylglutaryl-[acp] methyl ester. 3-Hydroxyglutaryl-[acp] methyl ester <=> Enoylglutaryl-[acp] methyl ester + H2O (R10117, EC 4.2.1.59). Catalysed by 3-hydroxyacyl-[acyl-carrier-protein] dehydratase: M6G65_29670, fabZ (M6G65_31340).
Step 5: Enoylglutaryl-[acp] methyl ester => Glutaryl-[acp] methyl ester. Enoylglutaryl-[acp] methyl ester + NADPH + H+ <=> Glutaryl-[acp] methyl ester + NADP+ (R10118, EC 1.3.1.10). Catalysed by enoyl-[acyl-carrier protein] reductase I: fabI (M6G65_01225), fabI (M6G65_19580).
Step 6: Glutaryl-[acp] methyl ester => 3-Ketopimeloyl-[acp] methyl ester. Glutaryl-[acp] methyl ester + Malonyl-[acyl-carrier protein] <=> 3-Ketopimeloyl-[acp] methyl ester + CO2 + Acyl-carrier protein (R10119, EC 2.3.1.179, 2.3.1.41). Catalysed by 3-oxoacyl-[acyl-carrier-protein] synthase I: fabB; 3-oxoacyl-[acyl-carrier-protein] synthase II: M6G65_29675, M6G65_32910.
Step 7: 3-Ketopimeloyl-[acp] methyl ester => 3-Hydroxypimeloyl-[acp] methyl ester. 3-Ketopimeloyl-[acp] methyl ester + NADPH + H+ <=> 3-Hydroxypimeloyl-[acp] methyl ester + NADP+ (R10120, EC 1.1.1.100). Catalysed by 3-oxoacyl-[acyl-carrier protein] reductase: fabG, M6G65_07210, M6G65_31820, M6G65_32915.
Step 8: 3-Hydroxypimeloyl-[acp] methyl ester => Enoylpimeloyl-[acp] methyl ester. 3-Hydroxypimeloyl-[acp] methyl ester <=> Enoylpimeloyl-[acp] methyl ester + H2O (R10121, EC 4.2.1.59). Catalysed by 3-hydroxyacyl-[acyl-carrier-protein] dehydratase: M6G65_29670, fabZ.
Step 9: Enoylpimeloyl-[acp] methyl ester => Pimeloyl-[acyl-carrier protein] methyl ester. Enoylpimeloyl-[acp] methyl ester + NADPH + H+ <=> Pimeloyl-[acyl-carrier protein] methyl ester + NADP+ (R10122, EC 1.3.1.10). Catalysed by enoyl-[acyl-carrier protein] reductase I: fabI.
Step 10: Pimeloyl-[acyl-carrier protein] methyl ester => Pimeloyl-[acyl-carrier protein]. Reaction R09725. No gene is listed for this step.

## Further reactions
  8-Amino-7-(carboxyamino)nonanoate => Dethiobiotin. 8-Amino-7-(carboxyamino)nonanoate + ATP <=> Dethiobiotin + ADP + Orthophosphate (R12934, EC 6.3.3.3). Catalysed by dethiobiotin synthetase: bioD.

## Modules complete in this genome
  Biotin biosynthesis, pimeloyl-ACP/CoA => biotin (M00123)
